EMBL GEMs Planomicrobium glaciei CGMCC 1 6846: Alanine and Aspartate Metabolism
Organism: Planomicrobium glaciei CGMCC 1 6846
5 reactions and 6 genes.
The model file names no subsystems; reactions are grouped by the subsystem or pathway that their identifiers have in BiGG, VMH, KEGG or MetaCyc, so a group may be only a fragment of its pathway.

reaction | equation | compartment | EC | gene rule | PMID
ALAR: Alanine racemase | L-Alanine ⇌ D-Alanine | cytosol | 5.1.1.1 | WP_074509343.1 | -
ASNN: L-asparaginase | L-Asparagine + H2O → L-Aspartate + Ammonium | cytosol | 3.5.1.38 | WP_074509423.1 | -
ASPO1: L-aspartate oxidase | L-Aspartate + H2O + O2 → Hydrogen peroxide + Ammonium + Oxaloacetate | cytosol | 1.4.3.2 | WP_074511161.1 | -
ASPTA: Aspartate transaminase | 2-Oxoglutarate + L-Aspartate ⇌ L-Glutamate + Oxaloacetate | cytosol | 2.6.1.1 | WP_074509409.1 or WP_074511855.1 | -
ASPTA6: E L-alanine-alpha-keto acid aminotransferase | L-Alanine + Oxaloacetate ⇌ L-Aspartate + Pyruvate | cytosol | 2.6.1.12 | WP_074508704.1 | -

Genes: WP_074509343.1, WP_074509423.1, WP_074511161.1, WP_074509409.1, WP_074511855.1, WP_074508704.1